L-proline biosynthesis in Mesoplasma syrphidae

Class: Amino-acid biosynthesis. Proteins placed by automatic annotation (unreviewed entries).

Sub-pathway: L-proline from L-glutamate 5-semialdehyde
Step 1 of 1: pyrroline-5-carboxylate reductase (EC 1.5.1.2). Genes: proC (CXP39_01130, A0A2K9BYF8)
  L-proline + NAD(+) = (S)-1-pyrroline-5-carboxylate + NADH + 2 H(+) [RHEA:14105]
  L-proline + NADP(+) = (S)-1-pyrroline-5-carboxylate + NADPH + 2 H(+) [RHEA:14109]
